AGORA2 Photorhabdus luminescens BA1: Glutamate metabolism
Organism: Photorhabdus luminescens BA1
8 reactions and 10 genes.
Reactions are grouped by the subsystem they have in other AGORA2 strains.

- D-Glutamate ⇌ L-glutamate in the cytoplasm. glutamate racemase (EC 5.1.1.3), encoded by BA1DRAFT_RS19450 or BA1DRAFT_RS16865.
- 4-Aminobutanoate + 2-Oxoglutarate ⇌ L-glutamate + Succinic semialdehyde in the cytoplasm. 4-aminobutyrate transaminase (EC 2.6.1.19), encoded by BA1DRAFT_RS03695.
- ATP + L-glutamate + Ammonium → ADP + L-glutamine + H+ + phosphate in the cytoplasm. Glutamine Synthetase (EC 6.3.1.2), encoded by BA1DRAFT_RS10035.
- L-glutamine + H2O → L-glutamate + Ammonium in the cytoplasm. glutaminase (EC 1.4.1.13, 1.4.7.1, 3.5.1.2, 3.5.1.38, 4.3.3.6, 6.3.4.2, 6.3.5.2, 6.3.5.4, 6.3.5.5), encoded by BA1DRAFT_RS05605 or BA1DRAFT_RS07890.
- L-glutamate + H2O + NADP+ ⇌ 2-Oxoglutarate + H+ + NADPH + Ammonium in the cytoplasm. glutamate dehydrogenase (NADP) (EC 1.4.1.4), encoded by BA1DRAFT_RS11290.
- 2 L-glutamate + NADP+ ⇌ 2-Oxoglutarate + L-glutamine + H+ + NADPH in the cytoplasm. L-Glutamate:NADP+ oxidoreductase (transaminating) (EC 1.4.1.13), encoded by BA1DRAFT_RS14120 and BA1DRAFT_RS14125.
- 1-Pyrroline-5-carboxylate + 2 H2O + NAD+ → L-glutamate + H+ + NADH in the cytoplasm. 1-pyrroline-5-carboxylate dehydrogenase (EC 1.5.1.12), encoded by BA1DRAFT_RS01310.
- L-Glutamate 5-semialdehyde + H2O + NAD+ → L-glutamate + 2 H+ + NADH in the cytoplasm. 1-pyrroline-5-carboxylate dehydrogenase (EC 1.5.1.12), encoded by BA1DRAFT_RS01310.